# GPR15LG
Organism: Canis lupus familiaris

Receptors in cell-cell communication lists:
- CXCR4 (C-X-C chemokine receptor type 4): listed by ConnectomeDB2025; inferred from the human pair; PMID 40394646
- GPR15: listed by ConnectomeDB2025; inferred from the human pair; PMID 38918398, 40394646
- GPR182: listed by ConnectomeDB2025; inferred from the human pair
- SUSD2: listed by ConnectomeDB2025; inferred from the human pair; PMID 25351403